# Bacterial secretion system - Vreelandella venusta MA-ZP17-13
KEGG pathway hvn03070
Organism: Vreelandella venusta MA-ZP17-13 (Prokaryotes > Bacteria > other Gammaproteobacteria > Vreelandella)
Derived from the reference map by orthology, which does not show that the pathway is active here.
Class: Environmental Information Processing > Membrane transport

Genes:
EI420_05095: type I secretion protein TolC [K12340]
EI420_06045: TolC family protein [K12340]
EI420_13930: type I secretion protein TolC [K12340]
EI420_03125: hypothetical protein [K02453]
secD (EI420_03090): protein translocase subunit SecD [K03072]
secF (EI420_03085): protein translocase subunit SecF [K03074]
secE (EI420_00845): preprotein translocase subunit SecE [K03073]
secG (EI420_01635): preprotein translocase subunit SecG [K03075]
secY (EI420_01010): preprotein translocase subunit SecY [K03076]
yajC (EI420_03095): preprotein translocase subunit YajC [K03210]
yidC (EI420_20365): membrane protein insertase YidC [K03217]
secA (EI420_11910): preprotein translocase subunit SecA [K03070; EC 7.4.2.8]
ftsY (EI420_02405): signal recognition particle-docking protein FtsY [K03110]
secB (EI420_00155): protein-export chaperone SecB [K03071]
EI420_02245: signal recognition particle protein [K03106; EC 3.6.5.4]
tatA (EI420_16655): Sec-independent protein translocase subunit TatA [K03116]
tatB (EI420_16660): twin-arginine translocase subunit TatB [K03117]
tatC (EI420_16665): twin-arginine translocase subunit TatC [K03118]
